Organism: Triticum dicoccoides
Source: MapMan bin assignment (PLAZA 5.0)

Genes assigned to this bin (5):
- LOC119287869 (protein RDM16-like)
- TRIDC4AG060530
- TRIDC5AG027640
- TRIDC5BG029070
- TRIDC7AG009380

MapMan bin: RNA processing > pre-mRNA splicing > U2-type-intron-specific major spliceosome > U4/U6 U5 small nuclear ribonucleoprotein particle (snRNP) > protein factor (PRPF3)
Identifier: 16.2.1.5.3
Parent bin: RNA processing > pre-mRNA splicing > U2-type-intron-specific major spliceosome > U4/U6 U5 small nuclear ribonucleoprotein particle (snRNP)
